TCA cycle in Aureimonas altamirensis DSM 21988
Subsystem of EMBL GEMs Aureimonas altamirensis DSM 21988, a genome-scale metabolic model of Aureimonas altamirensis DSM 21988. It holds 3 reactions and 4 genes.
The model file names no subsystems; reactions are grouped by the subsystem or pathway that their identifiers have in BiGG, VMH, KEGG or MetaCyc, so a group may be only a fragment of its pathway.

reaction | equation | compartment | EC | gene rule | PMID
Pyruvate carboxylase | ATP + Bicarbonate + Pyruvate → ADP + H+ + Oxaloacetate + Phosphate | cytosol | 6.4.1.1 | WP_060608259.1 | -
Pyruvate dehydrogenase (dihydrolipoamide dehydrogenase) reversible | NAD+ + Dihydrolipoamide → H+ + NADH + Lipoamide | cytosol | 1.8.1.4 | WP_060602156.1 or WP_060610632.1 | -
Oxoglutarate dehydrogenase (lipoamide) | 2-Oxoglutarate + H+ + Lipoamide ⇌ CO2 + S Succinyldihydrolipoamide | cytosol | 1.2.4.2 | WP_060610695.1 | -

Genes: WP_060610695.1, WP_060608259.1, WP_060602156.1, WP_060610632.1